L-serine biosynthesis in Paraburkholderia megapolitana

Class: Amino-acid biosynthesis. Proteins placed by automatic annotation (unreviewed entries).

Sub-pathway: L-serine from 3-phospho-D-glycerate
Step 2 of 3: phosphoserine transaminase (EC 2.6.1.52). Genes: serC (SAMN05192543_103146, A0A1I3IB87), serC (SAMN05192543_103598, A0A1I3J7W3), serC (SAMN05192543_107389, A0A1I3RU77)
  O-phospho-L-serine + 2-oxoglutarate = 3-phosphooxypyruvate + L-glutamate [RHEA:14329]
  4-(phosphooxy)-L-threonine + 2-oxoglutarate = (R)-3-hydroxy-2-oxo-4-phosphooxybutanoate + L-glutamate [RHEA:16573]
Step 3 of 3: phosphoserine phosphatase (EC 3.1.3.3). Genes: SAMN05192543_11084 (A0A1I3TPY1)
  O-phospho-L-serine + H2O = L-serine + phosphate [RHEA:21208]
  O-phospho-D-serine + H2O = D-serine + phosphate [RHEA:24873]
Step 3 of 3: phosphoserine phosphatase (EC 3.1.3.3). Genes: SAMN05192543_107261 (A0A1I3RID8)
  O-phospho-D-serine + H2O = D-serine + phosphate [RHEA:24873]
  O-phospho-L-serine + H2O = L-serine + phosphate [RHEA:21208]
